A KEGG organism pathway
Organism: Acipenser ruthenus (sterlet) (Eukaryotes > Animals > Fishes > other Actinopterygii) (part 1 of 2)
The steps and any description are KEGG's general ones. This genome's genes are matched to them by orthology.

[Interactions and regulation (reference wiring, genes placed by orthology)]
- Key: -> activation, -| inhibition, => induced expression, =| repressed expression, --- binding, -+- dissociation, ..> indirect effect, -/- lost interaction, ... state change.
- the complex of 117403404 [WASF1]/117411519 [WASF1] + cyfip2/117406110 [CYFIP]/117407146 [CYFIP] -> arpc5b group (arpc5b, actr2a, 117396686 [ARPC5], 117417485 [ARPC5], 117421853 [ARPC5], 117412256 [ARPC4], 117427929 [ARPC3], 117973289 [ARPC3], 117417962 [ARPC1A_B], 117418151 [ARPC1A_B], zgc:86896, 117424446 [ARPC1A_B], 117431530 [ARPC1A_B], 117431531 [ARPC1A_B], 117394797 [ACTR3], 117400542 [ACTR3], 117401157 [ACTR3], 117427199 [ACTR3], 117398544 [ACTR2], 117402933 [ACTR2], 117967870 [ACTR2], 117414152 [ARPC2], 117427175 [ARPC2])
- arpc5b group -> actb1 group (actb1, 117418240 [ACTB_G1], 117423427 [ACTB_G1], 117424565 [ACTB_G1])
- wnt4 group (wnt4, wnt4b, wnt3a, wnt3, wnt7bb, wnt9a, wnt9b, 117414657 [WNT16], 117419393 [WNT16], 117401155 [WNT1], 117967005 [WNT1], 117415953 [WNT2], 117420007 [WNT2], 117428861 [WNT2], 117964431 [WNT2], 117435784 [WNT3], 117412611 [WNT5], 117415732 [WNT5], 117419878 [WNT5], 117420386 [WNT5], 117413004 [WNT6], 117426563 [WNT6], 117411890 [WNT7], 117413752 [WNT7], 117412759 [WNT8], 117412800 [WNT8], 117414647 [WNT8], 117417691 [WNT8], 117431763 [WNT8], 117973633 [WNT8], 117401158 [WNT10], 117413378 [WNT10], 117427102 [WNT10], 117967014 [WNT10], 117407537 [WNT11], 117412458 [WNT11], 117430858 [WNT11], 117972819 [WNT11], 117395067 [WNT9]) -> the complex of lrp6/lrp5/117435003 [LRP5_6] + 117427738 [FZD9_10] group (117427738 [FZD9_10], 117429126 [FZD9_10], 117430303 [FZD9_10], 117973370 [FZD9_10], 117433330 [FZD2], 117434598 [FZD2], 117399763 [FZD5_8], 117403465 [FZD5_8], 117427085 [FZD5_8], 117435710 [FZD5_8], 117402412 [FZD3], 117394842 [FZD1_7], 117399646 [FZD1_7], 117401055 [FZD1_7], 117426363 [FZD1_7], 117405189 [FZD4], 117972853 [FZD4], 117400571 [FZD6], 117435612 [FZD6])
- the complex of lrp6/lrp5/117435003 [LRP5_6] + 117427738 [FZD9_10] group -> 117404623 [DVL] group (117404623 [DVL], 117416997 [DVL], 117423415 [DVL], 117431902 [DVL], 117967650 [DVL])
- 117404623 [DVL] group -| the complex of 117405839 [GSK3B]/117407370 [GSK3B] + axin2 group (axin2, 117418194 [AXIN1], 117962440 [AXIN1], 117424758 [AXIN2]) + 117401442 [APC] group (117401442 [APC], 117409398 [APC], 117966228 [APC], 117973183 [APC])
- cdh13 group (cdh13, cdh17, cdh23, 117394794 [CDH2], 117400516 [CDH2], 117974069 [CDH3], 117424661 [CDH5], 117425727 [CDH5], 117424660 [CDH11], 117424173 [CDH13], 117425028 [CDH15], 117425151 [CDH16], 117394606 [CDH19], 117429315 [CDH26], 117415382 [CDH23], 117424208 [CDH1], 117425027 [CDH1]) -+- ctnnd2a/117400196 [CTNND2]; 117400133 [CTNNB1]/117435320 [CTNNB1]
- ctnnd2a/117400196 [CTNND2] -> vav2 group (vav2, 117402063 [VAV], 117410605 [VAV], 117417288 [VAV], 117965657 [VAV])
- ctnnd2a/117400196 [CTNND2] -| rhoac group (rhoac, 117401697 [RHOA], 117404314 [RHOA], 117412320 [RHOA], 117429429 [RHOA], 117962391 [RHOA], 117963525 [RHOA])
- vav2 group -> cdc42/117424587 [CDC42]/117425264 [CDC42]; rac3a group (rac3a, 117418183 [RAC1], 117431016 [RAC1], 117432597 [RAC2], 117968020 [RAC2], 117424197 [RAC3])
- rhoac group -> rock1 group (rock1, rock2a, 117400355 [ROCK1], 117402932 [ROCK2])
- rock1 group -> chuk group (chuk, ikbkg, 117397678 [IKBKB], 117401606 [IKBKG], 117404249 [IKBKG]) (indirect effect)
- chuk group -> nfkbiab/117421916 [NFKBIA] (phosphorylation)
- nfkbiab/117421916 [NFKBIA] -+- the complex of 117408542 [NFKB1]/117421210 [NFKB1] + 117398684 [RELA]/117962714 [RELA]/117967842 [RELA]
- 117400133 [CTNNB1]/117435320 [CTNNB1] -> 117400133 [CTNNB1]/117435320 [CTNNB1] (indirect effect)
- 117400133 [CTNNB1]/117435320 [CTNNB1] -+- ctnna1 group (ctnna1, 117409054 [CTNNA], 117415685 [CTNNA], 117418301 [CTNNA], 117421126 [CTNNA])
- 117400133 [CTNNB1]/117435320 [CTNNB1] -> the complex of lef1 group (lef1, tcf7l2, 117408361 [LEF1], 117413262 [TCF7], 117431552 [TCF7], 117415317 [TCF7L2], 117397962 [TCF7L1], 117962397 [TCF7L1]) + 117417994 [EP300] group (117417994 [EP300], 117431768 [EP300], 117432515 [EP300], 117968047 [EP300])
- ctnna1 group -| chuk group
- 117405839 [GSK3B]/117407370 [GSK3B] -| 117400133 [CTNNB1]/117435320 [CTNNB1] (phosphorylation)
- 117413251 [PCDHA] -| ptk2ba/117411343 [PTK2B]; 117400717 [PTK2] group (117400717 [PTK2], 117435256 [PTK2], 117962688 [PTK2], 117972064 [PTK2])
- ptk2ba/117411343 [PTK2B] -| rac3a group
- ptk2ba/117411343 [PTK2B] -| 117405839 [GSK3B]/117407370 [GSK3B] (phosphorylation)
- rac3a group -> 117403404 [WASF1]/117411519 [WASF1]
- axin2 group -> the complex of 117405839 [GSK3B]/117407370 [GSK3B] + 117401442 [APC] group + 117413150 [CSNK1A]/117431427 [CSNK1A]
- 117433225 [PPP1R1B]/117971275 [PPP1R1B] -| ppp1cb group (ppp1cb, 117398175 [PPP1C], 117398682 [PPP1C], 117399080 [PPP1C], 117411374 [PPP1C], 117427798 [PPP1C], 117962567 [PPP1C], 117962672 [PPP1C], 117973371 [PPP1C])
- cdh13 group --- 117400133 [CTNNB1]/117435320 [CTNNB1]; ctnnd2a/117400196 [CTNND2]
- cdh13 group -> egfra group (egfra, 117433463 [ERBB2], 117434964 [ERBB2], 117971274 [ERBB2]); 117397731 [FGFR1]/117962604 [FGFR1]; 117415916 [MET]/117420109 [MET]; 117412879 [FLT4] group (117412879 [FLT4], 117431549 [FLT4], 117408570 [KDR], 117420387 [KDR]); 117427860 [IGF1R]/117963120 [IGF1R]; pdgfrb/117408343 [PDGFRA]/117420605 [PDGFRA]
- ctnnd2a/117400196 [CTNND2] -> arhgap35a/117396267 [ARHGAP35]
- arhgap35a/117396267 [ARHGAP35] -| rhoac group
- 117400133 [CTNNB1]/117435320 [CTNNB1] --- ctnna1 group
- ctnna1 group --- limd1a group (limd1a, 117394634 [AJUBA], 117398011 [AJUBA], 117398765 [AJUBA], 117424795 [AJUBA], 117425390 [AJUBA]); actb1 group; 117402228 [AF6] group (117402228 [AF6], 117411391 [AF6], 117428010 [TJP1], 117429450 [TJP1], 117415756 [VCL], 117418596 [VCL], 117415500 [ACTN1_4], 117419763 [ACTN1_4], 117422225 [ACTN1_4])
- ctnna1 group -> 117426752 [NF2]
- limd1a group -> the complex of 117430319 [TEAD]/117435037 [TEAD] + wwtr1/117423445 [WWTR1] (indirect effect)
- limd1a group -| the complex of 117403262 [LATS1_2] group (117403262 [LATS1_2], 117405128 [LATS1_2], 117407399 [LATS1_2], 117411477 [LATS1_2]) + 117966124 [MOB1]
- the complex of 117403262 [LATS1_2] group + 117966124 [MOB1] -| the complex of 117430319 [TEAD]/117435037 [TEAD] + wwtr1/117423445 [WWTR1] (phosphorylation)
- 117402228 [AF6] group --- actb1 group
- 117426752 [NF2] -> 117400326 [STK3]/117435557 [STK3]
- 117400326 [STK3]/117435557 [STK3] -> 117403262 [LATS1_2] group (phosphorylation)
- pcdh7b group (pcdh7b, 117405536 [PCDHD1], 117405596 [PCDHD1], 117406996 [PCDHD1], 117406997 [PCDHD1], 117412343 [PCDHD1], 117420401 [PCDHD1], 117430395 [PCDHD1], 117430689 [PCDHD1], 117431214 [PCDHD1], 117963468 [PCDHD1]) -| ppp1cb group; 117400133 [CTNNB1]/117435320 [CTNNB1]
- pcdh19 group (pcdh19, 117405756 [PCDH12_17_18], 117407335 [PCDH12_17_18], 117964622 [PCDH12_17_18], 117972808 [PCDH12_17_18], 117973798 [PCDH12_17_18], 117963535 [PCDH19]) -> the complex of 117405839 [GSK3B]/117407370 [GSK3B] + 117401442 [APC] group + 117413150 [CSNK1A]/117431427 [CSNK1A] (indirect effect)
- 117405756 [PCDH12_17_18] group (117405756 [PCDH12_17_18], 117407335 [PCDH12_17_18], 117964622 [PCDH12_17_18], 117972808 [PCDH12_17_18], 117973798 [PCDH12_17_18]) -> 117399038 [TAO] group (117399038 [TAO], 117426274 [TAO], 117428114 [TAO], 117429567 [TAO], 117430541 [TAO])
- 117405756 [PCDH12_17_18] group --- 117394794 [CDH2]/117400516 [CDH2]/117424660 [CDH11]
- 117399038 [TAO] group -> 117418403 [MAP2K3]/117431675 [MAP2K3] (phosphorylation)
- 117418403 [MAP2K3]/117431675 [MAP2K3] -> mapk13 group (mapk13, 117411959 [P38], zgc:171775, 117414715 [P38], 117414718 [P38], 117419844 [P38], 117428934 [P38], 117963411 [P38], 117973539 [P38]) (phosphorylation)
- mapk13 group -> the complex of 117394794 [CDH2]/117400516 [CDH2] + 117405756 [PCDH12_17_18] group + 117399038 [TAO] group
- egfra group -> 117431956 [RRAS2] group (117431956 [RRAS2], 117435061 [RRAS2], 117412466 [MRAS], 117427088 [MRAS], 117968182 [MRAS], 117431924 [HRAS], 117434435 [HRAS], 117407743 [KRAS], 117415640 [KRAS], 117419957 [KRAS], 117962512 [KRAS], 117428047 [NRAS], 117962404 [NRAS]) (indirect effect)
- 117431956 [RRAS2] group -> 117412241 [RAF1]/117414023 [RAF1]
- 117412241 [RAF1]/117414023 [RAF1] -> 117428255 [MAP2K1] group (117428255 [MAP2K1], 117964269 [MAP2K1], 117401470 [MAP2K2], 117966151 [MAP2K2]) (phosphorylation)
- 117428255 [MAP2K1] group -> 117398123 [ERK]/117426782 [ERK]/117973328 [ERK] (phosphorylation)
- 117405756 [PCDH12_17_18] group --- 117394794 [CDH2]/117400516 [CDH2]; the complex of 117403404 [WASF1]/117411519 [WASF1] + cyfip2/117406110 [CYFIP]/117407146 [CYFIP]
- the complex of 117403404 [WASF1]/117411519 [WASF1] + cyfip2/117406110 [CYFIP]/117407146 [CYFIP] -> arpc5b group
- actb1 group -> 117394794 [CDH2]/117400516 [CDH2]; gabrr2a group (gabrr2a, gabra5, gabra6b, gabra3, gabrb3, gabrg1, gabrb4, 117405721 [GABRR], 117407078 [GABRR], 117411500 [GABRR], 117407296 [GABRA], 117409022 [GABRA], 117409363 [GABRA], 117413140 [GABRA], 117420534 [GABRA], 117421561 [GABRA], 117431053 [GABRA], 117431054 [GABRA], 117407294 [GABRB], 117408712 [GABRB], 117413385 [GABRB], 117421383 [GABRB], 117431223 [GABRB], 117425636 [GABRD], 117963638 [GABRD], 117406088 [GABRG], 117413303 [GABRG], 117431608 [GABRG], 117972702 [GABRG], 117413412 [GABRP], 117417972 [GABRP], 117431373 [GABRP], 117411898 [GABRQ]) (indirect effect)
- pcdh19 group --- gabrr2a group; the complex of 117403404 [WASF1]/117411519 [WASF1] + cyfip2/117406110 [CYFIP]/117407146 [CYFIP]
- 117398272 [PKP1]/117966046 [PKP1] -| the complex of ywhaqa group (ywhaqa, 117394784 [YWHAB_Q_Z], 117400562 [YWHAB_Q_Z], 117402928 [YWHAB_Q_Z], 117423019 [YWHAB_Q_Z], 117431919 [YWHAB_Q_Z], 117429676 [YWHAE], 117430706 [YWHAE], 117428225 [YWHAG_H], 117429847 [YWHAG_H], 117430789 [YWHAG_H], 117963206 [YWHAG_H]) + wwtr1/117423445 [WWTR1]
- pcdh15b/117415686 [PCDH15] --- cdh23/117415382 [CDH23]
- cdh23/117415382 [CDH23] --- 117432378 [USH1C] group (117432378 [USH1C], 117435139 [USH1C], 117423756 [USH1G], 117424128 [USH1G])
- 117432378 [USH1C] group --- myo1ea group (myo1ea, myo1d, 117395647 [MYO1], 117400541 [MYO1], 117405716 [MYO1], 117426436 [MYO1], 117426691 [MYO1], 117428085 [MYO1], 117428091 [MYO1], 117428977 [MYO1], 117429517 [MYO1], 117435546 [MYO1], 117963322 [MYO1], 117966233 [MYO1], 117968884 [MYO1], 117406277 [MYO7A], 117973044 [MYO7A])
- cdh23/117415382 [CDH23] --- pcdh15b/117415686 [PCDH15]
- pcdh15b/117415686 [PCDH15] --- the complex of lhfpl6 group (lhfpl6, lhfpl4a, 117395905 [LHFPL], 117403497 [LHFPL], 117403808 [LHFPL], 117415543 [LHFPL], 117420157 [LHFPL], 117429928 [LHFPL], 117964367 [LHFPL], 117970552 [LHFPL]) + 117399218 [TMIE]/117435392 [TMIE] + tmc1 group (tmc1, tmc2b, tmc6b, tmc8, 117409150 [TMC], 117409950 [TMC], 117418226 [TMC], 117424073 [TMC], 117428336 [TMC], 117429951 [TMC], 117431416 [TMC], 117964188 [TMC], 117964237 [TMC], 117966765 [TMC]) + cib2
- wnt4 group -> the complex of lrp6/lrp5/117435003 [LRP5_6] + 117427738 [FZD9_10] group
- the complex of lrp6/lrp5/117435003 [LRP5_6] + 117427738 [FZD9_10] group -> 117400133 [CTNNB1]/117435320 [CTNNB1] (indirect effect)
- 117400133 [CTNNB1]/117435320 [CTNNB1] -> the complex of lef1 group + 117417994 [EP300] group
- 117399720 [DSG2] --- 117434460 [PKP3]/117398272 [PKP1]/117966046 [PKP1]
- 117399720 [DSG2] -> gja1b/117402791 [GJA1]; 117397178 [SCN3B] group (117397178 [SCN3B], 117962948 [SCN3B], 117433628 [SCN1B], 117434161 [SCN1B], 117397408 [SCN2B], 117968703 [SCN2B], 117397291 [SCN4B], 117968706 [SCN4B], 117400283 [SCN5A]) (indirect effect)
- 117434460 [PKP3]/117398272 [PKP1]/117966046 [PKP1] --- 117433300 [KRT1] group (117433300 [KRT1], 117433392 [KRT1], 117433408 [KRT1], 117433409 [KRT1], 117435072 [KRT1], 117964736 [KRT1], 117400255 [VIM], 117408610 [VIM], 117420485 [VIM], 117435463 [VIM])
- celsr1a group (celsr1a, 117412398 [CELSR3], 117968417 [CELSR3], 117434150 [CELSR2], 117419880 [CELSR1]) --- the complex of celsr1a group + 117405819 [VANGL]/117406661 [VANGL]
- 117405819 [VANGL]/117406661 [VANGL] -> prickle3 group (prickle3, 117404199 [PRICKLE], 117411849 [PRICKLE], 117413733 [PRICKLE], 117416188 [PRICKLE], 117419390 [PRICKLE])
- 117412611 [WNT5] group (117412611 [WNT5], 117415732 [WNT5], 117419878 [WNT5], 117420386 [WNT5], 117407537 [WNT11], 117412458 [WNT11], 117430858 [WNT11], 117972819 [WNT11]) -> the complex of celsr1a group + 117427738 [FZD9_10] group
- the complex of celsr1a group + 117427738 [FZD9_10] group -> the complex of 117404623 [DVL] group + ankrd6b/117402904 [ANKRD6]
- the complex of 117404623 [DVL] group + ankrd6b/117402904 [ANKRD6] -> daam1a group (daam1a, 117402611 [DAAM], 117411099 [DAAM], 117421241 [DAAM])
- the complex of 117404623 [DVL] group + ankrd6b/117402904 [ANKRD6] -> rac3a group (indirect effect)
- daam1a group -+- rhoac group
- rhoac group -> mapk9 group (mapk9, 117409061 [JNK], 117415548 [JNK], 117418084 [JNK], 117431535 [JNK], 117962527 [JNK]) (indirect effect)
- rac3a group -> mapk9 group (indirect effect)

[Genes]
- 117415953: protein Wnt-2-like isoform X2 [K00182]
- 117420007: protein Wnt-2-like [K00182]
- 117428861: protein Wnt-2b-A [K00182]
- 117964431: protein Wnt-2b-A-like [K00182]
- wnt3a (117400591): protein Wnt-3a [K00312]
- wnt3 (117433499): proto-oncogene Wnt-3 [K00312]
- 117435784: protein Wnt-3a isoform X1 [K00312]
- wnt4 (117425047): LOW QUALITY PROTEIN: protein Wnt-4a [K00408]
- wnt4b (117425216): wingless-type MMTV integration site family, member 4b [K00408]
- 117412611: protein Wnt-5a [K00444]
- 117415732: protein Wnt-5b isoform X1 [K00444]
- 117419878: protein Wnt-5b-like [K00444]
- 117420386: protein Wnt-5a [K00444]
- 117413004: protein Wnt-6-like [K00445]
- 117426563: protein Wnt-6-like isoform X1 [K00445]
- 117411890: protein Wnt-7a-like [K00572]
- 117413752: protein Wnt-7a [K00572]
- wnt7bb (117419949): protein Wnt-7b isoform X1 [K00572]
- 117412759: protein Wnt-8-like [K00714]
- 117412800: protein Wnt-8a-like [K00714]
- 117414647: protein Wnt-8b [K00714]
- 117417691: protein Wnt-8b-like [K00714]
- 117431763: protein Wnt-8-like [K00714]
- 117973633: protein Wnt-8-like [K00714]
- 117395067: protein Wnt-9a [K01064]
- wnt9a (117400589): protein Wnt-9a [K01064]
- wnt9b (117433367): protein Wnt-9b [K01064]
- 117401158: protein Wnt-10b [K01357]
- 117413378: protein Wnt-10a-like [K01357]
- 117427102: protein Wnt-10a [K01357]
- 117967014: protein Wnt-10b-like [K01357]
- 117407537: protein Wnt-11 isoform X1 [K01384]
- 117412458: protein Wnt-11b-like [K01384]
- 117430858: protein Wnt-11b-like [K01384]
- 117972819: protein Wnt-11 isoform X1 [K01384]
- 117414657: protein Wnt-16-like [K01558]
- 117419393: protein Wnt-16-like [K01558]
- 117401442: adenomatous polyposis coli protein 2 isoform X1 [K02085]
- 117409398: adenomatous polyposis coli protein isoform X2 [K02085]
- 117966228: adenomatous polyposis coli protein 2-like isoform X1 [K02085]
- 117973183: adenomatous polyposis coli protein-like isoform X1 [K02085]
- 117400133: catenin beta-1 [K02105]
- 117435320: catenin beta-1-like isoform X1 [K02105]
- 117418194: axin-1 isoform X1 [K02157]
- 117962440: axin-1-like isoform X1 [K02157]
- 117433330: frizzled-2-like [K02235]
- 117434598: frizzled-2 [K02235]
- 117402412: frizzled-3 isoform X1 [K02329]
- 117404623: segment polarity protein dishevelled homolog DVL-2 isoform X2 [K02353]
- 117416997: segment polarity protein dishevelled homolog DVL-3 isoform X2 [K02353]
- 117423415: segment polarity protein dishevelled homolog DVL-3-like [K02353]
- 117431902: segment polarity protein dishevelled homolog DVL-1 [K02353]
- 117967650: segment polarity protein dishevelled homolog DVL-2-like isoform X1 [K02353]
- 117405189: frizzled-4 [K02354]
- 117972853: frizzled-4-like [K02354]
- 117399763: frizzled-8-like [K02375]
- 117403465: frizzled-5-like [K02375]
- 117427085: frizzled-5-like [K02375]
- 117435710: frizzled-8-like [K02375]
- 117400571: frizzled-6-like [K02376]
- 117435612: frizzled-6-like [K02376]
- 117394842: frizzled-1-like [K02432]
- 117399646: frizzled-1-like [K02432]
- 117401055: frizzled-7-A-like [K02432]
- 117426363: frizzled-7 [K02432]
- 117408542: nuclear factor NF-kappa-B p105 subunit-like [K02580]
- 117421210: nuclear factor NF-kappa-B p105 subunit-like isoform X1 [K02580]
- 117413262: lymphoid enhancer-binding factor 1-like isoform X1 [K02620]
- 117431552: lymphoid enhancer-binding factor 1-like isoform X1 [K02620]
- 117431924: GTPase HRas [K02833]
- 117434435: GTPase HRas [K02833]
- 117427738: frizzled-10-B-like [K02842]
- 117429126: frizzled-9 [K02842]
- 117430303: frizzled-9 [K02842]
- 117973370: frizzled-10-B-like [K02842]
- lrp6 (117419896): low-density lipoprotein receptor-related protein 6 [K03068]
- lrp5 (117432307): low-density lipoprotein receptor-related protein 5-like [K03068]
- 117435003: low-density lipoprotein receptor-related protein 5-like [K03068]
- 117405839: LOW QUALITY PROTEIN: glycogen synthase kinase-3 beta [K03083; EC 2.7.11.26]
- 117407370: glycogen synthase kinase-3 beta isoform X1 [K03083; EC 2.7.11.26]
- 117401155: protein Wnt-1 [K03209]
- 117967005: protein Wnt-1 [K03209]
- egfra (117400452): epidermal growth factor receptor isoform X1 [K04361; EC 2.7.10.1]
- 117397731: fibroblast growth factor receptor 1 isoform X1 [K04362; EC 2.7.10.1]
- 117962604: fibroblast growth factor receptor 1-like isoform X1 [K04362; EC 2.7.10.1]
- 117408343: platelet-derived growth factor receptor alpha-like [K04363; EC 2.7.10.1]
- 117420605: platelet-derived growth factor receptor alpha-like [K04363; EC 2.7.10.1]
- 117412241: LOW QUALITY PROTEIN: RAF proto-oncogene serine/threonine-protein kinase-like [K04366; EC 2.7.11.1]
- 117414023: RAF proto-oncogene serine/threonine-protein kinase-like isoform X1 [K04366; EC 2.7.11.1]
- 117428255: dual specificity mitogen-activated protein kinase kinase 1 [K04368; EC 2.7.12.2]
- 117964269: dual specificity mitogen-activated protein kinase kinase 1 [K04368; EC 2.7.12.2]
- 117401470: dual specificity mitogen-activated protein kinase kinase 2 [K04369; EC 2.7.12.2]
- 117966151: dual specificity mitogen-activated protein kinase kinase 2 [K04369; EC 2.7.12.2]
- 117398123: mitogen-activated protein kinase 3 isoform X1 [K04371; EC 2.7.11.24]
- 117426782: mitogen-activated protein kinase 1 [K04371; EC 2.7.11.24]
- 117973328: mitogen-activated protein kinase 1 [K04371; EC 2.7.11.24]
- axin2 (117423538): LOW QUALITY PROTEIN: axin-2 [K04385]
- 117424758: axin-2-like isoform X1 [K04385]
- 117418183: ras-related C3 botulinum toxin substrate 1 [K04392]
- 117431016: ras-related C3 botulinum toxin substrate 1-like [K04392]
- 117424587: cell division control protein 42 homolog [K04393]
- 117425264: cell division control protein 42 homolog [K04393]
- cdc42 (117432225): cell division control protein 42 homolog isoform X1 [K04393]
- 117400326: serine/threonine-protein kinase 3 [K04412]
- 117435557: serine/threonine-protein kinase 3-like [K04412]
- 117399038: serine/threonine-protein kinase TAO2-like isoform X1 [K04429; EC 2.7.11.1]
- 117426274: serine/threonine-protein kinase TAO3-like isoform X1 [K04429; EC 2.7.11.1]
- 117428114: serine/threonine-protein kinase TAO3 isoform X1 [K04429; EC 2.7.11.1]
- 117429567: serine/threonine-protein kinase TAO1 isoform X1 [K04429; EC 2.7.11.1]
- 117430541: serine/threonine-protein kinase TAO1 isoform X1 [K04429; EC 2.7.11.1]
- 117418403: dual specificity mitogen-activated protein kinase kinase 3-like isoform X1 [K04432; EC 2.7.12.2]
- 117431675: dual specificity mitogen-activated protein kinase kinase 3-like isoform X1 [K04432; EC 2.7.12.2]
- 117409061: mitogen-activated protein kinase 10 isoform X1 [K04440; EC 2.7.11.24]
- mapk9 (117413208): mitogen-activated protein kinase 9 isoform X1 [K04440; EC 2.7.11.24]
- 117415548: LOW QUALITY PROTEIN: mitogen-activated protein kinase 8 [K04440; EC 2.7.11.24]
- 117418084: mitogen-activated protein kinase 8 isoform X1 [K04440; EC 2.7.11.24]
- 117431535: mitogen-activated protein kinase 9-like isoform X1 [K04440; EC 2.7.11.24]
- 117962527: mitogen-activated protein kinase 10 isoform X7 [K04440; EC 2.7.11.24]
- 117411959: mitogen-activated protein kinase 12-like [K04441; EC 2.7.11.24]
- zgc:171775 (117413780): mitogen-activated protein kinase 12 [K04441; EC 2.7.11.24]
- 117414715: mitogen-activated protein kinase 11 [K04441; EC 2.7.11.24]
- 117414718: mitogen-activated protein kinase 12-like [K04441; EC 2.7.11.24]
- 117419844: mitogen-activated protein kinase 12-like isoform X1 [K04441; EC 2.7.11.24]
- 117428934: mitogen-activated protein kinase 14 isoform X1 [K04441; EC 2.7.11.24]
- mapk13 (117430486): mitogen-activated protein kinase 13 [K04441; EC 2.7.11.24]
- 117963411: mitogen-activated protein kinase 12-like [K04441; EC 2.7.11.24]
- 117973539: mitogen-activated protein kinase 11-like [K04441; EC 2.7.11.24]
- chuk (117416037): inhibitor of nuclear factor kappa-B kinase subunit alpha [K04467; EC 2.7.11.10]
- 117397962: transcription factor 7-like 1-A isoform X1 [K04490]
- 117962397: transcription factor 7-like 1-A isoform X1 [K04490]
- 117415317: transcription factor 7-like 2 isoform X1 [K04491]
- tcf7l2 (117418190): transcription factor 7-like 2 isoform X2 [K04491]
- 117408361: lymphoid enhancer-binding factor 1-like isoform X1 [K04492]
- lef1 (117420543): lymphoid enhancer-binding factor 1-like isoform X1 [K04492]
- 117417994: CREB-binding protein-like isoform X1 [K04498; EC 2.3.1.48]
- 117431768: CREB-binding protein-like isoform X1 [K04498; EC 2.3.1.48]
- 117432515: LOW QUALITY PROTEIN: histone acetyltransferase p300 [K04498; EC 2.3.1.48]
- 117968047: histone acetyltransferase p300-like [K04498; EC 2.3.1.48]
- 117422675: presenilin-1-like [K04505; EC 3.4.23.-]
- psen1 (117433704): presenilin-1 [K04505; EC 3.4.23.-]
- 117405819: vang-like protein 1 [K04510]
- 117406661: vang-like protein 1 [K04510]
- prickle3 (117401634): prickle planar cell polarity protein 3 [K04511]
- 117404199: prickle-like protein 2 [K04511]
- 117411849: prickle-like protein 2 isoform X1 [K04511]

This pathway is Cadherin signaling - Acipenser ruthenus (sterlet).
KEGG pathway arut04519
